L-serine biosynthesis in Vigna unguiculata

Class: Amino-acid biosynthesis. Proteins placed by automatic annotation (unreviewed entries).

Sub-pathway: L-serine from 3-phospho-D-glycerate
Step 1 of 3: phosphoglycerate dehydrogenase (EC 1.1.1.95). Genes: DEO72_LG7g2259 (A0A4D6MIZ0), DEO72_LG9g3518 (A0A4D6N7I6)
  (2R)-3-phosphoglycerate + NAD(+) = 3-phosphooxypyruvate + NADH + H(+) [RHEA:12641]
Step 2 of 3: phosphoserine transaminase (EC 2.6.1.52). Genes: DEO72_LG2g2479 (A0A4D6KZG1), DEO72_LG4g2154 (A0A4D6LRT4)
  O-phospho-L-serine + 2-oxoglutarate = 3-phosphooxypyruvate + L-glutamate [RHEA:14329]
  4-(phosphooxy)-L-threonine + 2-oxoglutarate = (R)-3-hydroxy-2-oxo-4-phosphooxybutanoate + L-glutamate [RHEA:16573]
